MELO3C021534 targets
Cucumis melo, PlantRegMap

Method: promoter scan with the factor's binding motif, no further support

Genes with the motif in their promoter (236):
MELO3C016491, MELO3C020027, MELO3C011291, MELO3C009334, MELO3C016064, MELO3C022677, MELO3C011171, MELO3C024829, MELO3C019405, MELO3C002237, MELO3C009329, MELO3C021788, MELO3C020510, MELO3C020187, MELO3C015756, MELO3C009983, MELO3C004015, MELO3C011054, MELO3C019414, MELO3C027421, MELO3C018499, MELO3C004416, MELO3C018967, MELO3C013002, MELO3C013798,
MELO3C008991, MELO3C013435, MELO3C006924, MELO3C005260, MELO3C006386, MELO3C027333, MELO3C010907, MELO3C008338, MELO3C003999, MELO3C016154, MELO3C012527, MELO3C007604, MELO3C005380, MELO3C005181, MELO3C022429, MELO3C010244, MELO3C002759, MELO3C012725, MELO3C013896, MELO3C005427, MELO3C023557, MELO3C025405, MELO3C023243, MELO3C012382, MELO3C027260,
MELO3C015223, MELO3C011894, MELO3C014205, MELO3C014094, MELO3C025689, MELO3C013837, MELO3C016870, MELO3C003378, MELO3C026614, MELO3C017720, MELO3C011917, MELO3C017287, MELO3C011704, MELO3C026368, MELO3C022669, MELO3C024114, MELO3C014629, MELO3C020475, MELO3C020359, MELO3C003221, MELO3C024509, MELO3C010129, MELO3C011624, MELO3C019517, MELO3C003775,
MELO3C016280, MELO3C014159, MELO3C022320, MELO3C019808, MELO3C015315, MELO3C015916, MELO3C007154, MELO3C018591, MELO3C025532, MELO3C015938, MELO3C014158, MELO3C008944, MELO3C002451, MELO3C016725, MELO3C024162, MELO3C024153, MELO3C008275, MELO3C016224, MELO3C023405, MELO3C003927, MELO3C011057, MELO3C016115, MELO3C005923, MELO3C022978, MELO3C012564,
MELO3C008897, MELO3C016877, MELO3C018856, MELO3C018153, MELO3C006965, MELO3C016015, MELO3C017071, MELO3C021415, MELO3C007964, MELO3C018307, MELO3C014209, MELO3C019817, MELO3C009047, MELO3C015514, MELO3C021597, MELO3C015377, MELO3C003508, MELO3C009217, MELO3C022433, MELO3C018755, MELO3C010765, MELO3C011164, MELO3C004354, MELO3C007794, MELO3C007132,
MELO3C025323, MELO3C002428, MELO3C012312, MELO3C002696, MELO3C009654, MELO3C006747, MELO3C022715, MELO3C003043, MELO3C022089, MELO3C016773, MELO3C014098, MELO3C014311, MELO3C018209, MELO3C015476, MELO3C024104, MELO3C007781, MELO3C005299, MELO3C026054, MELO3C014192, MELO3C011331, MELO3C007914, MELO3C018592, MELO3C019558, MELO3C024245, MELO3C021739,
MELO3C010957, MELO3C011602, MELO3C024939, MELO3C004253, MELO3C014070, MELO3C004688, MELO3C008579, MELO3C014866, MELO3C010955, MELO3C012559, MELO3C022430, MELO3C014075, MELO3C025565, MELO3C025484, MELO3C004872, MELO3C017719, MELO3C020943, MELO3C014271, MELO3C016782, MELO3C025374, MELO3C006746, MELO3C016962, MELO3C016794, MELO3C013645, MELO3C026738,
MELO3C016150, MELO3C019857, MELO3C016854, MELO3C004993, MELO3C014210, MELO3C012824, MELO3C007706, MELO3C019892, MELO3C018789, MELO3C011838, MELO3C026084, MELO3C004321, MELO3C013730, MELO3C012145, MELO3C002318, MELO3C010742, MELO3C019137, MELO3C007928, MELO3C025577, MELO3C009933, MELO3C027342, MELO3C005774, MELO3C024302, MELO3C007287, MELO3C010727,
MELO3C012043, MELO3C012691, MELO3C007478, MELO3C004473, MELO3C025164, MELO3C007955, MELO3C007919, MELO3C026130, MELO3C017318, MELO3C025011, MELO3C014678, MELO3C005478, MELO3C015618, MELO3C018999, MELO3C009737, MELO3C019609, MELO3C019390, MELO3C011764, MELO3C018981, MELO3C008552, MELO3C005472, MELO3C009528, MELO3C024265, MELO3C010849, MELO3C026178,
MELO3C020680, MELO3C008435, MELO3C015974, MELO3C016092, MELO3C007840, MELO3C016434, MELO3C002311, MELO3C026880, MELO3C020622, MELO3C023862, MELO3C026330
